Organism: Paenibacillus rhizovicinus. Proteins placed by automatic annotation (unreviewed entries).

Sub-pathway: L-leucine from 3-methyl-2-oxobutanoate
Step 1 of 4: 2-isopropylmalate synthase (EC 2.3.3.13). Genes: leuA (GZH47_10030, A0A6C0NY89)
  3-methyl-2-oxobutanoate + acetyl-CoA + H2O = (2S)-2-isopropylmalate + CoA + H(+) [RHEA:21524]
Step 2 of 4: 3-isopropylmalate dehydratase (EC 4.2.1.33). Genes: leuC (GZH47_28940, A0A6C0P778), leuD (GZH47_28945, A0A6C0P7B0)
  (2R,3S)-3-isopropylmalate = (2S)-2-isopropylmalate [RHEA:32287]
Step 3 of 4: 3-isopropylmalate dehydrogenase (EC 1.1.1.85). Genes: leuB (GZH47_22540, A0A6C0P435)
  (2R,3S)-3-isopropylmalate + NAD(+) = 4-methyl-2-oxopentanoate + CO2 + NADH [RHEA:32271]
Step 4 of 4: branched-chain-amino-acid transaminase (EC 2.6.1.42). Genes: GZH47_02910 (A0A6C0NVX6)
  L-leucine + 2-oxoglutarate = 4-methyl-2-oxopentanoate + L-glutamate [RHEA:18321]
  L-valine + 2-oxoglutarate = 3-methyl-2-oxobutanoate + L-glutamate [RHEA:24813]
  L-isoleucine + 2-oxoglutarate = (S)-3-methyl-2-oxopentanoate + L-glutamate [RHEA:24801]

Not placed at a step:
Other members. Genes: GZH47_20930 (A0A6C0P9G0)

Pathway: L-leucine biosynthesis (amino-acid biosynthesis) in Paenibacillus rhizovicinus.
